Organism: Homo sapiens

Components:
1. RB1 (Retinoblastoma-associated protein, UniProt P06400)
2. TFDP3 (Transcription factor Dp family member 3, UniProt Q5H9I0)

hu.MAP: huMAP3_06586.1
Evidence: machine learning method evidence used in automatic assertion (ECO:0008004)

Complex: Predicted complex RB1-TFDP3
Complex Portal accession: CPX-19245